L-lysine degradation via saccharopine pathway in Mola mola

Class: Amino-acid degradation. Proteins placed by automatic annotation (unreviewed entries).

Sub-pathway: glutaryl-CoA from L-lysine
Step 1 of 6: saccharopine dehydrogenase (NAD(+), L-glutamate-forming) (EC 1.5.1.9); saccharopine dehydrogenase (NADP(+), L-lysine-forming) (EC 1.5.1.8). Genes: ENSMMOG00000018808.1 (A0A3Q4BTD7)
  L-saccharopine + NAD(+) + H2O = (S)-2-amino-6-oxohexanoate + L-glutamate + NADH + H(+) [RHEA:24520]
  L-saccharopine + NADP(+) + H2O = L-lysine + 2-oxoglutarate + NADPH + H(+) [RHEA:19373]

Not placed at a step:
Other members. Genes: ENSMMOG00000001399.1 (A0A3Q3VMB8), ENSMMOG00000015673.1 (A0A3Q3XDF5)
